Gut microbiome atlas model msp_0352: Terpenoid backbone biosynthesis
Organism: Oscillibacter sp. CAG:241 & CIM:MAG 164 1 (metagenomic species pangenome msp_0352)
17 reactions.
The model file names no subsystems; reactions are grouped by the subsystem or pathway that their identifiers have in BiGG, VMH, KEGG or MetaCyc, so a group may be only a fragment of its pathway.

- 2 NAD + CoA + Mevalonic acid <-> 2 NADH + 2 H+ + HMG-CoA in the cytosol. (R)-Mevalonate:NAD+ oxidoreductase (CoA-acetylating) (EC 1.1.1.88), no gene assigned.
- ATP + Mevalonic acid -> ADP + 5-phosphomevalonate in the cytosol. ATP:(R)-mevalonate 5-phosphotransferase (EC 2.7.1.36), no gene assigned.
- ATP + 5-phosphomevalonate <-> ADP + 5-diphosphomevalonate in the cytosol. ATP:(R)-5-phosphomevalonate phosphotransferase (EC 2.7.4.2), no gene assigned.
- ATP + 5-diphosphomevalonate -> ADP + Phosphate + CO2 + Isopentenyldiphosphate in the cytosol. ATP:(R)-5-diphosphomevalonate carboxy-lyase (dehydrating) (EC 4.1.1.33), no gene assigned.
- Isopentenyldiphosphate <-> DMAPP in the cytosol. Isopentenyl-diphosphate delta3-delta2-isomerase (EC 5.3.3.2), no gene assigned.
- Isopentenyldiphosphate + DMAPP -> PPi + Geranyldiphosphate in the cytosol. Dimethylallyl-diphosphate:isopentenyl-diphosphate (EC 2.5.1.1, 2.5.1.10, 2.5.1.29), no gene assigned.
- Isopentenyldiphosphate + Geranyldiphosphate -> PPi + Farnesyldiphosphate in the cytosol. Geranyl-diphosphate:isopentenyl-diphosphate geranyltrans-transferase (EC 2.5.1.1, 2.5.1.10, 2.5.1.29), no gene assigned.
- Isopentenyldiphosphate + Farnesyldiphosphate -> PPi + Geranylgeranyl diphosphate in the cytosol. trans,trans-Farnesyl-diphosphate:isopentenyl-diphosphate (EC 2.5.1.29), no gene assigned.
- 7 Isopentenyldiphosphate + Farnesyldiphosphate -> 7 PPi + all trans Decaprenyl diphosphate in the cytosol. decaprenyl synthase (EC 2.5.1.91), no gene assigned.
- 7 Isopentenyldiphosphate + trans,trans,cis-Geranylgeranyl diphosphate -> 7 PPi + Bactoprenyl diphosphate in the cytosol. di-trans,poly-cis-Decaprenyl-diphosphate:isopentenyl-diphosphate (EC 2.5.1.31), no gene assigned.
- CTP + 2-C-methyl-D-erythritol4-phosphate <-> PPi + 4--cytidine5-diphospho-2-C-methyl-D-erythritol in the cytosol. CTP: 2-C-Methyl-D-erythritol 4-phosphate cytidylyltransferase (EC 2.7.7.60), no gene assigned.
- ATP + 4--cytidine5-diphospho-2-C-methyl-D-erythritol <-> ADP + 2-phospho-4--cytidine5-diphospho-2-C-methyl-D-erythritol in the cytosol. ATP: 4-(Cytidine 5'-diphospho)-2-C-methyl-D-erythritol (EC 2.7.1.148), no gene assigned.
- CMP + 2-C-methyl-D-erythritol2-4-cyclodiphosphate -> 2-phospho-4--cytidine5-diphospho-2-C-methyl-D-erythritol in the cytosol. 2-Phospho-4-(cytidine 5'-diphospho)-2-C-methyl-D-erythritol (EC 4.6.1.12), no gene assigned.
- NADP + 2-C-methyl-D-erythritol4-phosphate <-> NADPH + H+ + 1-deoxy-D-xylulose5-phosphate in the cytosol. 1-Deoxy-D-xylulose-5-phosphate isomeroreductase (EC 1.1.1.267), no gene assigned.
- 2-C-methyl-D-erythritol2-4-cyclodiphosphate + 2 Reducedferredoxin <-> H2O + 1-Hydroxy-2-methyl-2-butenyl 4-diphosphate + 2 Oxidizedferredoxin in the cytosol. (E)-4-hydroxy-3-methylbut-2-en-1-yl-diphosphate:oxidized ferredoxinoxidoreductase (hydrating) (EC 1.17.7.1), no gene assigned.
- NADPH + H+ + 1-Hydroxy-2-methyl-2-butenyl 4-diphosphate -> H2O + NADP + Isopentenyldiphosphate in the cytosol. isopentenyl-diphosphate:NAD(P)+ oxidoreductase (EC 1.17.1.2), no gene assigned.
- NADH + H+ + 1-Hydroxy-2-methyl-2-butenyl 4-diphosphate -> H2O + NAD + DMAPP in the cytosol. 1-hydroxy-2-methyl-2-(E)-butenyl 4-diphosphate reductase (dmpp) (EC 1.17.1.2), no gene assigned.